L-histidine biosynthesis in Olpidium bornovanus

Class: Amino-acid biosynthesis. Proteins placed by automatic annotation (unreviewed entries).

Sub-pathway: L-histidine from 5-phospho-alpha-D-ribose 1-diphosphate
Step 1 of 9: ATP phosphoribosyltransferase (EC 2.4.2.17). Genes: BJ554DRAFT_7531 (A0A8H7ZW94), BJ554DRAFT_4164 (A0A8H8DF47)
  1-(5-phospho-beta-D-ribosyl)-ATP + diphosphate = 5-phospho-alpha-D-ribose 1-diphosphate + ATP [RHEA:18473]
Step 2 of 9: phosphoribosyl-ATP diphosphatase (EC 3.6.1.31). Genes: BJ554DRAFT_8352 (A0A8H8DIP0)
  1-(5-phospho-beta-D-ribosyl)-ATP + H2O = 1-(5-phospho-beta-D-ribosyl)-5'-AMP + diphosphate + H(+) [RHEA:22828]
Step 5 of 9: imidazole glycerol-phosphate synthase (EC 4.3.2.10); glutaminase (EC 3.5.1.2). Genes: BJ554DRAFT_2206 (A0A8H7ZQS4)
  5-[(5-phospho-1-deoxy-D-ribulos-1-ylimino)methylamino]-1-(5-phospho-beta-D-ribosyl)imidazole-4-carboxamide + L-glutamine = D-erythro-1-(imidazol-4-yl)glycerol 3-phosphate + 5-amino-1-(5-phospho-beta-D-ribosyl)imidazole-4-carboxamide + L-glutamate + H(+) [RHEA:24793]
  L-glutamine + H2O = L-glutamate + NH4(+) [RHEA:15889]
Step 6 of 9: imidazoleglycerol-phosphate dehydratase (EC 4.2.1.19). Genes: BJ554DRAFT_5228 (A0A8H7ZLV7)
  D-erythro-1-(imidazol-4-yl)glycerol 3-phosphate = 3-(imidazol-4-yl)-2-oxopropyl phosphate + H2O [RHEA:11040]
Step 8 of 9: histidinol-phosphatase (EC 3.1.3.15). Genes: BJ554DRAFT_7126 (A0A8H7ZWY3)
  L-histidinol phosphate + H2O = L-histidinol + phosphate [RHEA:14465]

Not placed at a step:
Other members. Genes: BJ554DRAFT_3695 (A0A8H8A162)
